Galactose metabolism in Acetobacter okinawensis

Class: Carbohydrate metabolism. Proteins placed by automatic annotation (unreviewed entries).

Member: UDP-glucose 4-epimerase (EC 5.1.3.2). Genes: HK26_03695 (A0A252BTJ6)
  UDP-alpha-D-glucose = UDP-alpha-D-galactose [RHEA:22168]
